# Selenocompound metabolism - Streptomyces niveus
KEGG pathway snw00450
Organism: Streptomyces niveus (Prokaryotes > Bacteria > Actinomycetota > Streptomyces)
Genes are placed on KEGG's reference pathway by orthology. The organism may not use every step.
Class: Metabolism > Metabolism of other amino acids

[Reactions]
* L-Selenocysteine => L-Alanine + Hydrogen selenide. L-Selenocysteine + Reduced acceptor <=> Hydrogen selenide + L-Alanine + Acceptor (R03599, EC 4.4.1.16). Catalysed by cysteine desulfurase / selenocysteine lyase: BBN63_26980.
* Selenate => Adenylyl selenate. ATP + Selenate <=> Diphosphate + Adenylyl selenate (R04929, EC 2.7.7.4). Catalysed by sulfate adenylyltransferase subunit 1: BBN63_06310; sulfate adenylyltransferase subunit 2: BBN63_06305.
* Se-Methyl-L-selenocysteine => Methaneselenol. Se-Methyl-L-selenocysteine + H2O <=> Pyruvate + Ammonia + Methaneselenol (R09366, EC 4.4.1.1). Catalysed by cystathionine gamma-lyase: BBN63_16965.
* L-Selenocysteine => L-Selenocystathionine. O-Phosphorylhomoserine + L-Selenocysteine <=> L-Selenocystathionine + Orthophosphate (R04944, EC 2.5.1.48). Catalysed by cystathionine gamma-synthase: BBN63_11770.
* L-Selenocystathionine => Selenohomocysteine. L-Selenocystathionine + H2O <=> Selenohomocysteine + Ammonia + Pyruvate (R04941, EC 4.4.1.13). Catalysed by cysteine-S-conjugate beta-lyase: BBN63_15070.
* Selenohomocysteine => L-Selenomethionine. Selenohomocysteine + 5-Methyltetrahydropteroyltri-L-glutamate <=> L-Selenomethionine + Tetrahydropteroyltri-L-glutamate (R09365, EC 2.1.1.13, 2.1.1.14). Catalysed by 5-methyltetrahydrofolate--homocysteine methyltransferase: BBN63_28280; 5-methyltetrahydropteroyltriglutamate--homocysteine methyltransferase: BBN63_02665.
* L-Selenomethionine => Methaneselenol. L-Selenomethionine + H2O <=> Methaneselenol + Ammonia + 2-Oxobutanoate (R04770, EC 4.4.1.1, 4.4.1.11). Catalysed by cystathionine gamma-lyase: BBN63_16965; methionine-gamma-lyase: BBN63_30415.
* L-Selenomethionine => Selenomethionyl-tRNA(Met). ATP + L-Selenomethionine + tRNA(Met) <=> AMP + Diphosphate + Selenomethionyl-tRNA(Met) (R04773, EC 6.1.1.10). Catalysed by methionyl-tRNA synthetase: BBN63_16275.
* L-Selenocysteine => L-Selenocystathionine. O-Succinyl-L-homoserine + L-Selenocysteine <=> L-Selenocystathionine + Succinate (R04946, EC 2.5.1.48). Catalysed by cystathionine gamma-synthase: BBN63_11770.
* Selenite => Hydrogen selenide. Hydrogen selenide + 3 NADP+ + 3 H2O <=> Selenite + 3 NADPH + 5 H+ (R03596, EC 1.8.1.9). Catalysed by thioredoxin reductase (NADPH): BBN63_07100, BBN63_16795.
* Methylselenic acid => Methaneselenol. 2 NADPH + 2 H+ + Methylselenic acid <=> 2 NADP+ + 2 H2O + Methaneselenol (R09372, EC 1.8.1.9). Catalysed by thioredoxin reductase (NADPH): BBN63_07100, BBN63_16795.
